AGORA2 Eggerthella lenta DSM 15644: Cholesterol metabolism
Organism: Eggerthella lenta DSM 15644
5 reactions and 6 genes.

1. Dimethylallyltranstransferase (DMATT), EC 2.5.1.1
   Dimethylallyl diphosphate + Isopentenyl diphosphate -> Geranyl diphosphate + Diphosphate  (cytosol)

2. Geranyltranstransferase (GRTT), EC 2.5.1.10
   Geranyl diphosphate + Isopentenyl diphosphate -> Farnesyl diphosphate + Diphosphate  (cytosol)

3. farnesyl-diphosphate:farnesyl-diphosphate farnesyltransferase (4,4-diapophytoene forming) (FRDPFT)
   2 Farnesyl diphosphate -> Dehydrosqualene + 2 Diphosphate  (cytosol)
   Genes: Eggerthella_lenta_DSM15644.CDS.2775_CDS or Eggerthella_lenta_DSM15644.CDS.2775

4. Farnesyltranstransferase (FRTT), EC 2.5.1.29
   Farnesyl diphosphate + Isopentenyl diphosphate -> 2-trans,6-trans,10-trans-geranylgeranyl diphosphate(3-) + Diphosphate  (cytosol)
   Genes: Eggerthella_lenta_DSM15644.CDS.2694 or Eggerthella_lenta_DSM15644.CDS.2694_CDS

5. Farnesyltranstransferase (Trans, Trans, Cis-Geranylgeranyl Diphosphate-Generating) (FT), EC 2.5.1.-
   Farnesyl diphosphate + Isopentenyl diphosphate -> Diphosphate + trans,trans,cis-Geranylgeranyl diphosphate  (cytosol)
   Genes: Eggerthella_lenta_DSM15644.CDS.2801_CDS or Eggerthella_lenta_DSM15644.CDS.2801